L-arginine degradation via AST pathway in Aliiglaciecola lipolytica E3

Class: Amino-acid degradation. Proteins placed by automatic annotation (unreviewed entries).

Sub-pathway: L-glutamate and succinate from L-arginine
Step 2 of 5: N-succinylarginine dihydrolase (EC 3.5.3.23). Genes: astB (GLIP_2260, K6YE42)
  N(2)-succinyl-L-arginine + 2 H2O + 2 H(+) = N(2)-succinyl-L-ornithine + 2 NH4(+) + CO2 [RHEA:19533]
Step 4 of 5: succinylglutamate-semialdehyde dehydrogenase (EC 1.2.1.71). Genes: astD (GLIP_3432, K6XWK8)
  N-succinyl-L-glutamate 5-semialdehyde + NAD(+) + H2O = N-succinyl-L-glutamate + NADH + 2 H(+) [RHEA:10812]
Step 5 of 5: succinylglutamate desuccinylase (EC 3.5.1.96). Genes: astE (GLIP_0912, K6YQE3)
  N-succinyl-L-glutamate + H2O = L-glutamate + succinate [RHEA:15169]
